# Cell cycle organisation > cytokinesis > phragmoplast disassembly

Organism: Oryza sativa ssp. indica
Source: MapMan bin assignment (PLAZA 5.0)

Cell cycle organisation > cytokinesis > phragmoplast disassembly > NACK-PQR signalling pathway (9):
- OsR498G0816100400.01
- OsR498G0815225900.01
- OsR498G0101111700.01
- OsR498G0305716200.01
- OsR498G0101095500.01
- OsR498G0611626200.01
- OsR498G0917329300.01
- OsR498G0611646000.01
- OsR498G1019094300.01

Cell cycle organisation > cytokinesis > phragmoplast disassembly > Katanin ATP-dependent microtubule severing complex (4):
- OsR498G0409492400.01
- OsR498G0101775900.01
- OsR498G0102099300.01
- OsR498G1018972800.01

Identifier: 13.4.4
Parent bin: Cell cycle organisation > cytokinesis
Child terms with annotated genes: Cell cycle organisation > cytokinesis > phragmoplast disassembly > NACK-PQR signalling pathway (9); Cell cycle organisation > cytokinesis > phragmoplast disassembly > Katanin ATP-dependent microtubule severing complex (4)
